A KEGG organism pathway
Organism: Sulfolobales archaeon HS-7 (Prokaryotes > Archaea > Thermoproteota > unclassified Sulfolobales)
Derived from the reference map by orthology, which does not show that the pathway is active here.

## Reaction sequence 1
Step 1: Pyruvate + Thiamin diphosphate => 2-(alpha-Hydroxyethyl)thiamine diphosphate. Pyruvate + Thiamin diphosphate <=> 2-(alpha-Hydroxyethyl)thiamine diphosphate + CO2 (R00014, EC 1.2.4.1). Catalysed by pyruvate dehydrogenase E1 component subunit alpha: HS7_16110; pyruvate dehydrogenase E1 component subunit beta: HS7_16100.
Step 2: 2-(alpha-Hydroxyethyl)thiamine diphosphate + Enzyme N6-(lipoyl)lysine <=> [Dihydrolipoyllysine-residue acetyltransferase] S-acetyldihydrolipoyllysine + Thiamin diphosphate (R03270, EC 1.2.4.1). Catalysed by pyruvate dehydrogenase E1 component subunit alpha: HS7_16110; pyruvate dehydrogenase E1 component subunit beta: HS7_16100.
Step 3: [Dihydrolipoyllysine-residue acetyltransferase] S-acetyldihydrolipoyllysine <=> Acetyl-CoA + Enzyme N6-(dihydrolipoyl)lysine. Acetyl-CoA + Enzyme N6-(dihydrolipoyl)lysine <=> CoA + [Dihydrolipoyllysine-residue acetyltransferase] S-acetyldihydrolipoyllysine (R02569, EC 2.3.1.12). Catalysed by pyruvate dehydrogenase E2 component (dihydrolipoyllysine-residue acetyltransferase): pdhC (HS7_16090).
- Alternative to steps 1-3: Pyruvate => Acetyl-CoA. Pyruvate + CoA + NAD+ <=> Acetyl-CoA + CO2 + NADH + H+ (R00209, EC 1.2.1.104). Catalysed by pyruvate dehydrogenase E1 component subunit alpha: HS7_16110; pyruvate dehydrogenase E1 component subunit beta: HS7_16100; dihydrolipoyl dehydrogenase: HS7_00440, HS7_09160, HS7_16080, HS7_16140; pyruvate dehydrogenase E2 component (dihydrolipoyllysine-residue acetyltransferase): pdhC. Alternatively: 2 Reduced ferredoxin + Acetyl-CoA + CO2 + 2 H+ <=> 2 Oxidized ferredoxin + Pyruvate + CoA (R01196, EC 1.2.7.11). Catalysed by 2-oxoglutarate/2-oxoacid ferredoxin oxidoreductase subunit alpha: HS7_11080; 2-oxoglutarate/2-oxoacid ferredoxin oxidoreductase subunit beta: HS7_11070.
Step 4: Enzyme N6-(dihydrolipoyl)lysine <=> Enzyme N6-(lipoyl)lysine. Enzyme N6-(dihydrolipoyl)lysine + NAD+ <=> Enzyme N6-(lipoyl)lysine + NADH + H+ (R07618, EC 1.8.1.4). Catalysed by dihydrolipoyl dehydrogenase: HS7_00440, HS7_09160, HS7_16080, HS7_16140.

## Further reactions
- Oxaloacetate <=> (S)-Malate. (S)-Malate + NAD+ <=> Oxaloacetate + NADH + H+ (R00342, EC 1.1.1.37). Catalysed by malate dehydrogenase: HS7_02480.
- Pyruvate <=> Phosphoenolpyruvate. ATP + Pyruvate + H2O <=> AMP + Phosphoenolpyruvate + Orthophosphate (R00199, EC 2.7.9.2). Catalysed by pyruvate, water dikinase: HS7_18910.
- Phosphoenolpyruvate => Pyruvate. ATP + Pyruvate <=> ADP + Phosphoenolpyruvate (R00200, EC 2.7.1.40). Catalysed by pyruvate kinase: HS7_03980, HS7_04830.
- Acetyl phosphate => Acetate. Acetyl phosphate + H2O <=> Acetate + Orthophosphate (R00317, EC 3.6.1.7). Catalysed by acylphosphatase: HS7_18890.
- Acetate <=> Acetyl adenylate. ATP + Acetate <=> Diphosphate + Acetyl adenylate (R00316, EC 6.2.1.1). Catalysed by acetyl-CoA synthetase: HS7_02430, HS7_02440, HS7_03220, HS7_10900.
- Acetyl adenylate <=> Acetyl-CoA. Acetyl adenylate + CoA <=> AMP + Acetyl-CoA (R00236, EC 6.2.1.1). Catalysed by acetyl-CoA synthetase: HS7_02430, HS7_02440, HS7_03220, HS7_10900.
- Acetyl-CoA => Acetoacetyl-CoA. 2 Acetyl-CoA <=> CoA + Acetoacetyl-CoA (R00238, EC 2.3.1.9). Catalysed by acetyl-CoA C-acetyltransferase: HS7_19180, HS7_03120, HS7_03250, HS7_03260, HS7_15740, HS7_18070.
- (S)-Malate <=> Pyruvate. (S)-Malate + NAD+ <=> Pyruvate + CO2 + NADH + H+ (R00214, EC 1.1.1.38). Catalysed by malate dehydrogenase (oxaloacetate-decarboxylating): HS7_03710.
- Phosphoenolpyruvate => Pyruvate. Nucleoside triphosphate + Pyruvate <=> NDP + Phosphoenolpyruvate (R02320, EC 2.7.1.40). Catalysed by pyruvate kinase: HS7_03980, HS7_04830.
- (S)-Malate <=> Fumarate. (S)-Malate <=> Fumarate + H2O (R01082, EC 4.2.1.2). Catalysed by fumarate hydratase, class II: HS7_09290.
- Acetaldehyde <=> Acetate. Acetaldehyde + NAD+ + H2O <=> Acetate + NADH + H+ (R00710, EC 1.2.1.3). Catalysed by aldehyde dehydrogenase (NAD+): HS7_10320.
- Ethanol <=> Acetaldehyde. Ethanol + NAD+ <=> Acetaldehyde + NADH + H+ (R00754, EC 1.1.1.1). Catalysed by alcohol dehydrogenase, propanol-preferring: adhB (HS7_10250).

## Compounds on the reference map, across all species
Pyruvate; Acetyl-CoA; Acetate; Oxaloacetate; Succinate; Formate; Thiamin diphosphate; Phosphoenolpyruvate; Malonyl-CoA; Acetaldehyde; Fumarate; (S)-Malate; (S)-Lactate; Acetyl phosphate; (R)-Lactate; Acetoacetyl-CoA; (S)-Lactaldehyde; Ethanol; Methylglyoxal; (R)-Lactaldehyde; (R)-2-Hydroxybutane-1,2,4-tricarboxylate; (R)-2-Ethylmalate; alpha-Isopropylmalate; Acetylenedicarboxylate; (R)-S-Lactoylglutathione; 2-Hydroxyethylenedicarboxylate; 2-(alpha-Hydroxyethyl)thiamine diphosphate; Acetyl adenylate; 2-Propylmalate; Enzyme N6-(lipoyl)lysine; Enzyme N6-(dihydrolipoyl)lysine; [Dihydrolipoyllysine-residue acetyltransferase] S-acetyldihydrolipoyllysine

This pathway is Pyruvate metabolism - Sulfolobales archaeon HS-7.
KEGG pathway sahs00620
Class: Metabolism > Carbohydrate metabolism

## Modules complete in this genome
- Pyruvate oxidation, pyruvate => acetyl-CoA (M00307)

## Related pathways
- Glycolysis / Gluconeogenesis; Citrate cycle (TCA cycle); Fatty acid biosynthesis; Alanine, aspartate and glutamate metabolism; Glycine, serine and threonine metabolism; Lysine biosynthesis; Glyoxylate and dicarboxylate metabolism; Propanoate metabolism; Butanoate metabolism; Nicotinate and nicotinamide metabolism
